A KEGG organism pathway
Organism: Acinetobacter cumulans (Prokaryotes > Bacteria > other Gammaproteobacteria > Acinetobacter)
Projected from a reference pathway through KEGG orthologs, so not all of it need apply to this organism.

[Reaction sequence 1]
1. 5-Phospho-alpha-D-ribose 1-diphosphate <=> 1-(5-Phospho-D-ribosyl)-ATP. 1-(5-Phospho-D-ribosyl)-ATP + Diphosphate <=> ATP + 5-Phospho-alpha-D-ribose 1-diphosphate (R01071, EC 2.4.2.17). Catalysed by ATP phosphoribosyltransferase: C9E88_007195; ATP phosphoribosyltransferase regulatory subunit: C9E88_014170.
2. 1-(5-Phospho-D-ribosyl)-ATP => Phosphoribosyl-AMP. 1-(5-Phospho-D-ribosyl)-ATP + H2O <=> Phosphoribosyl-AMP + Diphosphate (R04035, EC 3.6.1.31). Catalysed by phosphoribosyl-AMP cyclohydrolase / phosphoribosyl-ATP pyrophosphohydrolase: C9E88_002675.
3. Phosphoribosyl-AMP => 5-(5-Phospho-D-ribosylaminoformimino)-1-(5-phosphoribosyl)-imidazole-4-carboxamide. Phosphoribosyl-AMP + H2O <=> 5-(5-Phospho-D-ribosylaminoformimino)-1-(5-phosphoribosyl)-imidazole-4-carboxamide (R04037, EC 3.5.4.19). Catalysed by phosphoribosyl-AMP cyclohydrolase / phosphoribosyl-ATP pyrophosphohydrolase: C9E88_002675.
4. 5-(5-Phospho-D-ribosylaminoformimino)-1-(5-phosphoribosyl)-imidazole-4-carboxamide <=> N-(5'-Phospho-D-1'-ribulosylformimino)-5-amino-1-(5''-phospho-D-ribosyl)-4-imidazolecarboxamide (R04640, EC 5.3.1.16). Catalysed by phosphoribosylformimino-5-aminoimidazole carboxamide ribotide isomerase: hisA (C9E88_005270).
5. N-(5'-Phospho-D-1'-ribulosylformimino)-5-amino-1-(5''-phospho-D-ribosyl)-4-imidazolecarboxamide => D-erythro-1-(Imidazol-4-yl)glycerol 3-phosphate. N-(5'-Phospho-D-1'-ribulosylformimino)-5-amino-1-(5''-phospho-D-ribosyl)-4-imidazolecarboxamide + L-Glutamine <=> D-erythro-1-(Imidazol-4-yl)glycerol 3-phosphate + 1-(5'-Phosphoribosyl)-5-amino-4-imidazolecarboxamide + L-Glutamate (R04558, EC 4.3.2.10). Catalysed by imidazole glycerol-phosphate synthase subunit HisF: hisF (C9E88_005230); imidazole glycerol-phosphate synthase subunit HisH: hisH (C9E88_005285).
6. D-erythro-1-(Imidazol-4-yl)glycerol 3-phosphate => 3-(Imidazol-4-yl)-2-oxopropyl phosphate. D-erythro-1-(Imidazol-4-yl)glycerol 3-phosphate <=> 3-(Imidazol-4-yl)-2-oxopropyl phosphate + H2O (R03457, EC 4.2.1.19). Catalysed by imidazoleglycerol-phosphate dehydratase: hisB (C9E88_005290).
7. 3-(Imidazol-4-yl)-2-oxopropyl phosphate <=> L-Histidinol phosphate. L-Histidinol phosphate + 2-Oxoglutarate <=> 3-(Imidazol-4-yl)-2-oxopropyl phosphate + L-Glutamate (R03243, EC 2.6.1.9). Catalysed by histidinol-phosphate aminotransferase: C9E88_007205, C9E88_014280.
8. L-Histidinol phosphate => L-Histidinol. L-Histidinol phosphate + H2O <=> L-Histidinol + Orthophosphate (R03013, EC 3.1.3.15). Catalysed by histidinol-phosphatase: C9E88_006145.
9. L-Histidinol => L-Histidinal. L-Histidinol + NAD+ <=> L-Histidinal + NADH + H+ (R03012, EC 1.1.1.23). Catalysed by histidinol dehydrogenase: hisD (C9E88_007200).
10. L-Histidinal => L-Histidine. L-Histidinal + H2O + NAD+ <=> L-Histidine + NADH + H+ (R01163, EC 1.1.1.23). Catalysed by histidinol dehydrogenase: hisD.

[Further reactions]
  L-Glutamate + L-Cysteine => gamma-L-Glutamyl-L-cysteine. ATP + L-Glutamate + L-Cysteine <=> ADP + Orthophosphate + gamma-L-Glutamyl-L-cysteine (R00894, EC 6.3.2.2). Catalysed by glutamate---cysteine ligase: C9E88_004740.

This pathway is Histidine metabolism - Acinetobacter cumulans.
KEGG pathway acum00340
Class: Metabolism > Amino acid metabolism

[Modules complete in this genome]
  Histidine biosynthesis, PRPP => histidine (M00026)
